Vesicle trafficking > exocytic trafficking
Allium sativum, MapMan bin assignment (PLAZA 5.0)

Identifier: 22.5
Parent bin: Vesicle trafficking
Child terms with annotated genes: Vesicle trafficking > exocytic trafficking > Exocyst complex (46); Vesicle trafficking > exocytic trafficking > exocytosis regulation (11); Vesicle trafficking > exocytic trafficking > secretory vesicle trafficking (8)

Vesicle trafficking > exocytic trafficking > Exocyst complex (46):
Asa0G00142 Asa0G01090 Asa0G01184 Asa0G02852 Asa0G04276 Asa1G00755 Asa1G01645 Asa1G03754 Asa2G00431 Asa2G02593 Asa2G05297 Asa3G01386 Asa3G03435 Asa3G03493 Asa3G03728 Asa4G00098 Asa4G00099 Asa4G00100 Asa4G00101 Asa4G02620 Asa4G03170 Asa4G05666 Asa4G05733 Asa4G05777 Asa4G06047
Asa4G06558 Asa5G00146 Asa5G05411 Asa5G05765 Asa5G06054 Asa6G00102 Asa6G00179 Asa6G03279 Asa7G00308 Asa7G00396 Asa7G00841 Asa7G01678 Asa7G01860 Asa8G00260 Asa8G00265 Asa8G00267 Asa8G01615 Asa8G02545 Asa8G04199 Asa8G05259 Asa8G05261

Vesicle trafficking > exocytic trafficking > exocytosis regulation (11):
Asa8G00024, Asa5G05304, Asa7G02502, Asa5G01597, Asa6G05575, Asa7G03831, Asa5G03799, Asa4G00129, Asa6G02703, Asa8G00954, Asa5G05305

Vesicle trafficking > exocytic trafficking > secretory vesicle trafficking (8):
- Asa2G03122
- Asa2G02273
- Asa0G04862
- Asa7G05031
- Asa4G05101
- Asa2G03118
- Asa0G05900
- Asa0G05899
